Organism: Candidatus Jettenia caeni. Proteins placed by automatic annotation (unreviewed entries).

Sub-pathway: XMP from IMP
Step 1 of 1: IMP dehydrogenase (EC 1.1.1.205). Genes: guaB (KSU1_C0988, I3ILI9)
  IMP + NAD(+) + H2O = XMP + NADH + H(+) [RHEA:11708]

Pathway: XMP biosynthesis via de novo pathway (purine metabolism) in Candidatus Jettenia caeni.
